Organism: Aspergillus sergii. Proteins placed by automatic annotation (unreviewed entries).

Member: diacylglycerol O-acyltransferase (EC 2.3.1.20). Genes: BDV39DRAFT_205479 (A0A5N6X0T9)
  an acyl-CoA + a 1,2-diacyl-sn-glycerol = a triacyl-sn-glycerol + CoA [RHEA:10868]

Pathway: triacylglycerol biosynthesis (glycerolipid metabolism) in Aspergillus sergii.
